A KEGG organism pathway
Organism: Astyanax mexicanus (Mexican tetra) (Eukaryotes > Animals > Fishes > Characiformes)
Projected from a reference pathway through KEGG orthologs, so not all of it need apply to this organism.

[Reaction sequence 1]
1) Palmitoyl-CoA => trans-Hexadec-2-enoyl-CoA. Palmitoyl-CoA + FAD <=> trans-Hexadec-2-enoyl-CoA + FADH2 (R01279, EC 1.3.3.6, 1.3.8.7, 1.3.8.8, 1.3.8.9). Catalysed by acyl-CoA oxidase: acox1 (103030473), acox3 (103033929); acyl-CoA dehydrogenase: acadm (103046142); long-chain-acyl-CoA dehydrogenase: acadl (111197552); very long chain acyl-CoA dehydrogenase: acadvl (103045531).
2) trans-Hexadec-2-enoyl-CoA <=> (S)-3-Hydroxyhexadecanoyl-CoA. (S)-3-Hydroxyhexadecanoyl-CoA <=> trans-Hexadec-2-enoyl-CoA + H2O (R04738, EC 4.2.1.17). Catalysed by enoyl-CoA hydratase: echs1 (103039905); enoyl-CoA hydratase / 3-hydroxyacyl-CoA dehydrogenase / 3,2-trans-enoyl-CoA isomerase: ehhadh (103032907); enoyl-CoA hydratase / long-chain 3-hydroxyacyl-CoA dehydrogenase: hadhab (103035446), hadhaa (103046024).
3) (S)-3-Hydroxyhexadecanoyl-CoA <=> 3-Oxopalmitoyl-CoA. (S)-3-Hydroxyhexadecanoyl-CoA + NAD+ <=> 3-Oxopalmitoyl-CoA + NADH + H+ (R04737, EC 1.1.1.211, 1.1.1.35). Catalysed by 3-hydroxyacyl-CoA dehydrogenase: hadh (103033308); enoyl-CoA hydratase / 3-hydroxyacyl-CoA dehydrogenase / 3,2-trans-enoyl-CoA isomerase: ehhadh; enoyl-CoA hydratase / long-chain 3-hydroxyacyl-CoA dehydrogenase: hadhab, hadhaa.
4) 3-Oxopalmitoyl-CoA <=> Tetradecanoyl-CoA + Acetyl-CoA. Tetradecanoyl-CoA + Acetyl-CoA <=> CoA + 3-Oxopalmitoyl-CoA (R03991, EC 2.3.1.16). Catalysed by acetyl-CoA acyltransferase 2: acaa2 (103039096); acetyl-CoA acyltransferase: hadhb (103046325); acetyl-CoA acyltransferase 1: acaa1 (103044652).
5) Tetradecanoyl-CoA => trans-Tetradec-2-enoyl-CoA. Tetradecanoyl-CoA + FAD <=> trans-Tetradec-2-enoyl-CoA + FADH2 (R03990, EC 1.3.3.6, 1.3.8.7, 1.3.8.8, 1.3.8.9). Catalysed by acyl-CoA oxidase: acox1, acox3; acyl-CoA dehydrogenase: acadm; long-chain-acyl-CoA dehydrogenase: acadl; very long chain acyl-CoA dehydrogenase: acadvl.
6) trans-Tetradec-2-enoyl-CoA <=> (S)-3-Hydroxytetradecanoyl-CoA. (S)-3-Hydroxytetradecanoyl-CoA <=> trans-Tetradec-2-enoyl-CoA + H2O (R04740, EC 4.2.1.17). Catalysed by enoyl-CoA hydratase: echs1; enoyl-CoA hydratase / 3-hydroxyacyl-CoA dehydrogenase / 3,2-trans-enoyl-CoA isomerase: ehhadh; enoyl-CoA hydratase / long-chain 3-hydroxyacyl-CoA dehydrogenase: hadhab, hadhaa.
7) (S)-3-Hydroxytetradecanoyl-CoA <=> 3-Oxotetradecanoyl-CoA. (S)-3-Hydroxytetradecanoyl-CoA + NAD+ <=> 3-Oxotetradecanoyl-CoA + NADH (R04739, EC 1.1.1.211, 1.1.1.35). Catalysed by 3-hydroxyacyl-CoA dehydrogenase: hadh; enoyl-CoA hydratase / 3-hydroxyacyl-CoA dehydrogenase / 3,2-trans-enoyl-CoA isomerase: ehhadh; enoyl-CoA hydratase / long-chain 3-hydroxyacyl-CoA dehydrogenase: hadhab, hadhaa.
8) 3-Oxotetradecanoyl-CoA <=> Lauroyl-CoA + Acetyl-CoA. Lauroyl-CoA + Acetyl-CoA <=> CoA + 3-Oxotetradecanoyl-CoA (R03858, EC 2.3.1.16). Catalysed by acetyl-CoA acyltransferase 2: acaa2; acetyl-CoA acyltransferase: hadhb; acetyl-CoA acyltransferase 1: acaa1.
9) Lauroyl-CoA => 2-trans-Dodecenoyl-CoA. Lauroyl-CoA + FAD <=> 2-trans-Dodecenoyl-CoA + FADH2 (R03857, EC 1.3.3.6, 1.3.8.7, 1.3.8.8). Catalysed by acyl-CoA oxidase: acox1, acox3; acyl-CoA dehydrogenase: acadm; long-chain-acyl-CoA dehydrogenase: acadl.
10) 2-trans-Dodecenoyl-CoA <=> (S)-3-Hydroxydodecanoyl-CoA. (S)-3-Hydroxydodecanoyl-CoA <=> 2-trans-Dodecenoyl-CoA + H2O (R04170, EC 4.2.1.17). Catalysed by enoyl-CoA hydratase: echs1; enoyl-CoA hydratase / 3-hydroxyacyl-CoA dehydrogenase / 3,2-trans-enoyl-CoA isomerase: ehhadh; enoyl-CoA hydratase / long-chain 3-hydroxyacyl-CoA dehydrogenase: hadhab, hadhaa.
11) (S)-3-Hydroxydodecanoyl-CoA <=> 3-Oxododecanoyl-CoA. (S)-3-Hydroxydodecanoyl-CoA + NAD+ <=> 3-Oxododecanoyl-CoA + NADH + H+ (R04741, EC 1.1.1.211, 1.1.1.35). Catalysed by 3-hydroxyacyl-CoA dehydrogenase: hadh; enoyl-CoA hydratase / 3-hydroxyacyl-CoA dehydrogenase / 3,2-trans-enoyl-CoA isomerase: ehhadh; enoyl-CoA hydratase / long-chain 3-hydroxyacyl-CoA dehydrogenase: hadhab, hadhaa.
12) 3-Oxododecanoyl-CoA <=> Decanoyl-CoA + Acetyl-CoA. Decanoyl-CoA + Acetyl-CoA <=> CoA + 3-Oxododecanoyl-CoA (R04742, EC 2.3.1.16). Catalysed by acetyl-CoA acyltransferase 2: acaa2; acetyl-CoA acyltransferase: hadhb; acetyl-CoA acyltransferase 1: acaa1.
13) Decanoyl-CoA => trans-Dec-2-enoyl-CoA. Decanoyl-CoA + FAD <=> trans-Dec-2-enoyl-CoA + FADH2 (R04754, EC 1.3.3.6, 1.3.8.7, 1.3.8.8). Catalysed by acyl-CoA oxidase: acox1, acox3; acyl-CoA dehydrogenase: acadm; long-chain-acyl-CoA dehydrogenase: acadl.
14) trans-Dec-2-enoyl-CoA <=> (S)-Hydroxydecanoyl-CoA. (S)-Hydroxydecanoyl-CoA <=> trans-Dec-2-enoyl-CoA + H2O (R04744, EC 4.2.1.17). Catalysed by enoyl-CoA hydratase: echs1; enoyl-CoA hydratase / 3-hydroxyacyl-CoA dehydrogenase / 3,2-trans-enoyl-CoA isomerase: ehhadh; enoyl-CoA hydratase / long-chain 3-hydroxyacyl-CoA dehydrogenase: hadhab, hadhaa.
15) (S)-Hydroxydecanoyl-CoA <=> 3-Oxodecanoyl-CoA. (S)-Hydroxydecanoyl-CoA + NAD+ <=> 3-Oxodecanoyl-CoA + NADH + H+ (R04743, EC 1.1.1.211, 1.1.1.35). Catalysed by 3-hydroxyacyl-CoA dehydrogenase: hadh; enoyl-CoA hydratase / 3-hydroxyacyl-CoA dehydrogenase / 3,2-trans-enoyl-CoA isomerase: ehhadh; enoyl-CoA hydratase / long-chain 3-hydroxyacyl-CoA dehydrogenase: hadhab, hadhaa.
16) 3-Oxodecanoyl-CoA <=> Octanoyl-CoA + Acetyl-CoA. Octanoyl-CoA + Acetyl-CoA <=> CoA + 3-Oxodecanoyl-CoA (R03778, EC 2.3.1.16). Catalysed by acetyl-CoA acyltransferase 2: acaa2; acetyl-CoA acyltransferase: hadhb; acetyl-CoA acyltransferase 1: acaa1.
17) Octanoyl-CoA => trans-Oct-2-enoyl-CoA. Octanoyl-CoA + FAD <=> trans-Oct-2-enoyl-CoA + FADH2 (R03777, EC 1.3.3.6, 1.3.8.7, 1.3.8.8). Catalysed by acyl-CoA oxidase: acox1, acox3; acyl-CoA dehydrogenase: acadm; long-chain-acyl-CoA dehydrogenase: acadl.
18) trans-Oct-2-enoyl-CoA <=> (S)-3-Hydroxyoctanoyl-CoA. (S)-3-Hydroxyoctanoyl-CoA <=> trans-Oct-2-enoyl-CoA + H2O (R04746, EC 4.2.1.17). Catalysed by enoyl-CoA hydratase: echs1; enoyl-CoA hydratase / 3-hydroxyacyl-CoA dehydrogenase / 3,2-trans-enoyl-CoA isomerase: ehhadh; enoyl-CoA hydratase / long-chain 3-hydroxyacyl-CoA dehydrogenase: hadhab, hadhaa.
19) (S)-3-Hydroxyoctanoyl-CoA <=> 3-Oxooctanoyl-CoA. (S)-3-Hydroxyoctanoyl-CoA + NAD+ <=> 3-Oxooctanoyl-CoA + NADH + H+ (R04745, EC 1.1.1.211, 1.1.1.35). Catalysed by 3-hydroxyacyl-CoA dehydrogenase: hadh; enoyl-CoA hydratase / 3-hydroxyacyl-CoA dehydrogenase / 3,2-trans-enoyl-CoA isomerase: ehhadh; enoyl-CoA hydratase / long-chain 3-hydroxyacyl-CoA dehydrogenase: hadhab, hadhaa.
20) 3-Oxooctanoyl-CoA <=> Hexanoyl-CoA + Acetyl-CoA. Hexanoyl-CoA + Acetyl-CoA <=> CoA + 3-Oxooctanoyl-CoA (R04747, EC 2.3.1.16). Catalysed by acetyl-CoA acyltransferase 2: acaa2; acetyl-CoA acyltransferase: hadhb; acetyl-CoA acyltransferase 1: acaa1.
21) Hexanoyl-CoA => trans-Hex-2-enoyl-CoA. Hexanoyl-CoA + FAD <=> trans-Hex-2-enoyl-CoA + FADH2 (R04751, EC 1.3.3.6, 1.3.8.1, 1.3.8.5, 1.3.8.7, 1.3.8.8). Catalysed by acyl-CoA oxidase: acox1, acox3; butyryl-CoA dehydrogenase: acads (111190888); acyl-CoA dehydrogenase: acadm; long-chain-acyl-CoA dehydrogenase: acadl; short-chain 2-methylacyl-CoA dehydrogenase: acadsb (103042655).
22) trans-Hex-2-enoyl-CoA <=> (S)-Hydroxyhexanoyl-CoA. (S)-Hydroxyhexanoyl-CoA <=> trans-Hex-2-enoyl-CoA + H2O (R04749, EC 4.2.1.17). Catalysed by enoyl-CoA hydratase: echs1; enoyl-CoA hydratase / 3-hydroxyacyl-CoA dehydrogenase / 3,2-trans-enoyl-CoA isomerase: ehhadh; enoyl-CoA hydratase / long-chain 3-hydroxyacyl-CoA dehydrogenase: hadhab, hadhaa.
23) (S)-Hydroxyhexanoyl-CoA <=> 3-Oxohexanoyl-CoA. (S)-Hydroxyhexanoyl-CoA + NAD+ <=> 3-Oxohexanoyl-CoA + NADH + H+ (R04748, EC 1.1.1.211, 1.1.1.35). Catalysed by 3-hydroxyacyl-CoA dehydrogenase: hadh; enoyl-CoA hydratase / 3-hydroxyacyl-CoA dehydrogenase / 3,2-trans-enoyl-CoA isomerase: ehhadh; enoyl-CoA hydratase / long-chain 3-hydroxyacyl-CoA dehydrogenase: hadhab, hadhaa.
24) 3-Oxohexanoyl-CoA <=> Butanoyl-CoA + Acetyl-CoA. Acetyl-CoA + Butanoyl-CoA <=> CoA + 3-Oxohexanoyl-CoA (R01177, EC 2.3.1.16, 2.3.1.9). Catalysed by acetyl-CoA C-acetyltransferase: acat2 (103038320), acat1 (103040735); acetyl-CoA acyltransferase 2: acaa2; acetyl-CoA acyltransferase: hadhb; acetyl-CoA acyltransferase 1: acaa1.
25) Butanoyl-CoA => Crotonoyl-CoA. Butanoyl-CoA + FAD <=> FADH2 + Crotonoyl-CoA (R01175, EC 1.3.3.6, 1.3.8.1, 1.3.8.7). Catalysed by acyl-CoA oxidase: acox1, acox3; butyryl-CoA dehydrogenase: acads; acyl-CoA dehydrogenase: acadm; short-chain 2-methylacyl-CoA dehydrogenase: acadsb.
26) Crotonoyl-CoA <=> (S)-3-Hydroxybutanoyl-CoA. (S)-3-Hydroxybutanoyl-CoA <=> Crotonoyl-CoA + H2O (R03026, EC 4.2.1.17). Catalysed by enoyl-CoA hydratase: echs1; enoyl-CoA hydratase / 3-hydroxyacyl-CoA dehydrogenase / 3,2-trans-enoyl-CoA isomerase: ehhadh; enoyl-CoA hydratase / long-chain 3-hydroxyacyl-CoA dehydrogenase: hadhab, hadhaa.
27) (S)-3-Hydroxybutanoyl-CoA <=> Acetoacetyl-CoA. (S)-3-Hydroxybutanoyl-CoA + NAD+ <=> Acetoacetyl-CoA + NADH + H+ (R01975, EC 1.1.1.35). Catalysed by 3-hydroxyacyl-CoA dehydrogenase: hadh; enoyl-CoA hydratase / 3-hydroxyacyl-CoA dehydrogenase / 3,2-trans-enoyl-CoA isomerase: ehhadh.
28) Acetoacetyl-CoA <=> Acetyl-CoA. 2 Acetyl-CoA <=> CoA + Acetoacetyl-CoA (R00238, EC 2.3.1.16, 2.3.1.9). Catalysed by acetyl-CoA C-acetyltransferase: acat2, acat1; acetyl-CoA acyltransferase 2: acaa2; acetyl-CoA acyltransferase: hadhb; acetyl-CoA acyltransferase 1: acaa1.

[Further reactions]
- Hexadecanoic acid <=> Palmitoyl-CoA. ATP + Hexadecanoic acid + CoA <=> AMP + Palmitoyl-CoA + Diphosphate (R01280, EC 6.2.1.3). Catalysed by long-chain-fatty-acid---CoA ligase: acsl3a (103026576), acsl6 (103028063), acsl4a (103036866), acsl2 (103038184), acsl1a (103038692), acsl5 (103039859), acsl3b (103040373), acsl1b (103043030), acsl4b (103043762); long-chain-fatty-acid---CoA ligase: acsbg1 (103040425), 103043523, acsbg2 (103045839).
- L-Palmitoylcarnitine => Palmitoyl-CoA. Palmitoyl-CoA + L-Carnitine <=> CoA + L-Palmitoylcarnitine (R01923, EC 2.3.1.21). Catalysed by carnitine O-palmitoyltransferase 1, liver isoform: cpt1aa (103022273), cpt1a2b (103024546), cpt1ab (103025592), cpt1b (103027125), 103035972; carnitine O-palmitoyltransferase 2: cpt2 (125806102).
- Glutaryl-CoA => Crotonoyl-CoA. Glutaryl-CoA + FAD <=> FADH2 + Crotonoyl-CoA + CO2 (R02487, EC 1.3.8.6). Catalysed by glutaryl-CoA dehydrogenase: gcdhb (103031580).
- cis,cis-3,6-Dodecadienoyl-CoA <=> trans,cis-Lauro-2,6-dienoyl-CoA (R04756, EC 5.3.3.8). Catalysed by enoyl-CoA hydratase / 3-hydroxyacyl-CoA dehydrogenase / 3,2-trans-enoyl-CoA isomerase: ehhadh; Delta3-Delta2-enoyl-CoA isomerase: eci1 (103023360); Delta3-Delta2-enoyl-CoA isomerase: eci2 (103034008).
- Primary alcohol <=> Aldehyde. Primary alcohol + NAD+ <=> Aldehyde + NADH + H+ (R00623, EC 1.1.1.1). Catalysed by S-(hydroxymethyl)glutathione dehydrogenase / alcohol dehydrogenase: 103044566.
- Aldehyde <=> Fatty acid. Aldehyde + NAD+ + H2O <=> Fatty acid + NADH + H+ (R00631, EC 1.2.1.3). Catalysed by aldehyde dehydrogenase (NAD+): aldh3a2a (103026903), aldh3a1 (103027191), aldh16a1 (103029711), 103036383, aldh3a2b (103043579); aldehyde dehydrogenase family 9 member A1: aldh9a1b (103023076), aldh9a1a.1 (125806057); aldehyde dehydrogenase family 7 member A1: aldh7a1 (103034062).
- Fatty acid => omega-Hydroxy fatty acid. Fatty acid + Oxygen + [Reduced NADPH---hemoprotein reductase] <=> omega-Hydroxy fatty acid + [Oxidized NADPH---hemoprotein reductase] + H2O (R01348, EC 1.14.14.80). Catalysed by long-chain fatty acid omega-monooxygenase: cyp2u1 (103032979).

The pathway described above: Fatty acid degradation - Astyanax mexicanus (Mexican tetra)
KEGG pathway amex00071
Class: Metabolism > Lipid metabolism

[Modules complete in this genome]
- beta-Oxidation, acyl-CoA synthesis (M00086)
- beta-Oxidation (M00087)
